A KEGG organism pathway
Organism: Alteromonas australica H 17 (Prokaryotes > Bacteria > other Gammaproteobacteria > Alteromonas)
Projected from a reference pathway through KEGG orthologs, so not all of it need apply to this organism.

[Reactions]
- 1,2-Dichloroethane => 2-Chloroethanol. 1,2-Dichloroethane + H2O <=> 2-Chloroethanol + Hydrochloric acid (R05284, EC 3.8.1.5). Catalysed by haloalkane dehalogenase: EP13_08575.
- 2-Chloroethanol => Chloroacetaldehyde. 2-Chloroethanol + 2 Ferricytochrome c <=> Chloroacetaldehyde + 2 Ferrocytochrome c + 2 H+ (R05285, EC 1.1.2.8). Catalysed by alcohol dehydrogenase (cytochrome c): EP13_15410.
- Chloroacetaldehyde => Chloroacetic acid. Chloroacetaldehyde + NAD+ + H2O <=> Chloroacetic acid + NADH + H+ (R05286, EC 1.2.1.3). Catalysed by aldehyde dehydrogenase (NAD+): EP13_02630, EP13_17940.
- Chloroacetic acid => Glycolate. Chloroacetic acid + H2O <=> Glycolate + Hydrochloric acid (R05287, EC 3.8.1.2). Catalysed by 2-haloacid dehalogenase: EP13_01810, EP13_08500.
- trans-1,3-Dichloropropene => trans-3-Chloro-2-propene-1-ol. trans-1,3-Dichloropropene + H2O <=> trans-3-Chloro-2-propene-1-ol + Hydrochloric acid (R05367, EC 3.8.1.5). Catalysed by haloalkane dehalogenase: EP13_08575.
- trans-3-Chloro-2-propene-1-ol => trans-3-Chloroallyl aldehyde. trans-3-Chloro-2-propene-1-ol + NAD+ <=> trans-3-Chloroallyl aldehyde + NADH + H+ (R05233, EC 1.1.1.1). Catalysed by S-(hydroxymethyl)glutathione dehydrogenase / alcohol dehydrogenase: EP13_14770.
- trans-3-Chloroallyl aldehyde => trans-3-Chloroacrylic acid. trans-3-Chloroallyl aldehyde + H2O <=> trans-3-Chloroacrylic acid + 2 H+ (R05237, EC 1.2.1.3). Catalysed by aldehyde dehydrogenase (NAD+): EP13_02630, EP13_17940.
- cis-1,3-Dichloropropene => cis-3-Chloro-2-propene-1-ol. cis-1,3-Dichloropropene + H2O <=> cis-3-Chloro-2-propene-1-ol + Hydrochloric acid (R05368, EC 3.8.1.5). Catalysed by haloalkane dehalogenase: EP13_08575.
- cis-3-Chloro-2-propene-1-ol => cis-3-Chloroallyl aldehyde. cis-3-Chloro-2-propene-1-ol + NAD+ <=> cis-3-Chloroallyl aldehyde + NADH + H+ (R05234, EC 1.1.1.1). Catalysed by S-(hydroxymethyl)glutathione dehydrogenase / alcohol dehydrogenase: EP13_14770.
- cis-3-Chloroallyl aldehyde => cis-3-Chloroacrylic acid. cis-3-Chloroallyl aldehyde + H2O <=> cis-3-Chloroacrylic acid + 2 H+ (R05238, EC 1.2.1.3). Catalysed by aldehyde dehydrogenase (NAD+): EP13_02630, EP13_17940.

The pathway described above: Chloroalkane and chloroalkene degradation - Alteromonas australica H 17
KEGG pathway aal00625
Class: Metabolism > Xenobiotics biodegradation and metabolism
